Organism: Gemmata massiliana. Proteins placed by automatic annotation (unreviewed entries).

Sub-pathway: 7,8-dihydroneopterin triphosphate from GTP
Step 1 of 1: GTP cyclohydrolase I (EC 3.5.4.16). Genes: folE (SOIL9_69780, A0A6P2CQY7)
  GTP + H2O = 7,8-dihydroneopterin 3'-triphosphate + formate + H(+) [RHEA:17473]

Pathway: 7,8-dihydroneopterin triphosphate biosynthesis (cofactor biosynthesis) in Gemmata massiliana.
